# Cell cycle organisation > cytokinesis > cell-plate formation > cell-plate-SNARE assembly protein (SEC11/KEULE)

Organism: Physcomitrium patens
Source: MapMan bin assignment (PLAZA 5.0)

Genes assigned to this bin (2):
- LOC112293452 (SNARE-interacting protein KEULE)
- LOC112294721 (SNARE-interacting protein KEULE)

Identifier: 13.4.2.4
Parent bin: Cell cycle organisation > cytokinesis > cell-plate formation
